7,8-dihydroneopterin triphosphate biosynthesis in Desulfosalsimonas propionicica

Class: Cofactor biosynthesis. Proteins placed by automatic annotation (unreviewed entries).

Sub-pathway: 7,8-dihydroneopterin triphosphate from GTP
Step 1 of 1: GTP cyclohydrolase I (EC 3.5.4.16). Genes: folE2 (HNR65_000927, A0A7W0HJU6)
  GTP + H2O = 7,8-dihydroneopterin 3'-triphosphate + formate + H(+) [RHEA:17473]
